Pathway: Glycosaminoglycan degradation - Setaria viridis (green foxtail)
KEGG pathway svs00531
Organism: Setaria viridis (green foxtail) (Eukaryotes > Plants > Monocots > Grass family)
Genes are placed on KEGG's reference pathway by orthology. The organism may not use every step.
Class: Metabolism > Glycan biosynthesis and metabolism

[Keratan sulfate degradation (module M00079, partly present)]
1) Keratan sulfate => (Gal)2 (GlcNAc)2 (S)3. Reaction R07805. No gene is listed for this step.
2) (Gal)2 (GlcNAc)2 (S)3 => (Gal)2 (GlcNAc)2 (S)2. Reaction R07806. No gene is listed for this step.
3) (Gal)2 (GlcNAc)2 (S)2 => (Gal)1 (GlcNAc)2 (S)2. G01977 + H2O <=> G13073 + D-Galactose (R07807, EC 3.2.1.23). Catalysed by beta-galactosidase: 117847672.
4) (Gal)1 (GlcNAc)2 (S)2 => (Gal)1 (GlcNAc)2 (S)1. Reaction R07808. No gene is listed for this step.
5) (Gal)1 (GlcNAc)2 (S)1 => (Gal)1 (GlcNAc)1 (S)1. G13074 + H2O <=> G01391 + N-Acetyl-D-glucosamine (R07809, EC 3.2.1.52). Catalysed by hexosaminidase: 117835745, 117843231, 117848800, 117850468, 117850697, 117854740.
Alternative to steps 4-5: (Gal)1 (GlcNAc)2 (S)2 => (Gal)1 (GlcNAc)1 (S)1. G13073 + H2O <=> G01391 + N-Acetyl-D-glucosamine 6-sulfate (R07810, EC 3.2.1.52). Catalysed by hexosaminidase: 117835745, 117843231, 117848800, 117850468, 117850697, 117854740.

[Further reactions]
Heparan sulfate <=> (GlcA)2 (GlcN)1 (GlcNAc)1 (LIdoA)1 (S)4. Heparan sulfate + H2O <=> Heparan sulfate + G13034 (R07811, EC 3.2.1.166). Catalysed by heparanase: 117839915, 117841426, 117848276, 117852916.
(GlcA)2 (GlcNAc)2 (S)2 => (GlcA)2 (GlcNAc)1 (S)2. G13038 + H2O <=> G13039 + N-Acetyl-D-glucosamine (R07816, EC 3.2.1.50). Catalysed by alpha-N-acetylglucosaminidase: 117839187, 117863465.

[Compounds on the reference map, across all species]
Dermatan sulfate; Keratan sulfate; Chondroitin 4-sulfate; Heparan sulfate; (GlcA)2 (GlcNAc)2; (GlcA)1 (GlcNAc)2; DWA-2; (Gal)1 (GlcNAc)1 (S)1; (Gal)2 (GlcNAc)2 (S)3; (Gal)2 (GlcNAc)2 (S)2; (GlcA)1 (GlcNAc)1; (GlcA)1 (GlcNAc)1 (S)1; (GlcA)1 (GlcNAc)1; Hyaluronic acid; (GalNAc)2 (GlcA)1 (S)2; (GlcA)2 (GlcN)1 (GlcNAc)1 (LIdoA)1 (S)4; (GlcA)2 (GlcN)1 (GlcNAc)1 (LIdoA)1 (S)3; (GlcA)2 (GlcN)1 (GlcNAc)1 (S)3; (GlcA)2 (GlcN)1 (GlcNAc)1 (S)2; (GlcA)2 (GlcNAc)2 (S)2; (GlcA)2 (GlcNAc)1 (S)2; (GlcA)2 (GlcNAc)1 (S)1; (GalNAc)2 (GlcA)1 (LIdoA)1 (S)3; (GalNAc)2 (GlcA)1 (LIdoA)1 (S)2; (GalNAc)2 (GlcA)1 (S)1; (Gal)1 (GlcNAc)2 (S)2; (Gal)1 (GlcNAc)2 (S)1
